EMBL GEMs Lactobacillus collinoides DSM 20515 JCM 1123: Transport
Organism: Lactobacillus collinoides DSM 20515 JCM 1123
92 reactions and 105 genes.
The model file names no subsystems; reactions are grouped by the subsystem or pathway that their identifiers have in BiGG, VMH, KEGG or MetaCyc, so a group may be only a fragment of its pathway.

1. 2  hydroxymethyl phenol transport inout via proton symport (2HXMPt6)
   H+ [extracellular space] + 2 Hydroxymethyl phenol [extracellular space] ⇌ H+ [cytosol] + 2 Hydroxymethyl phenol [cytosol]

2. 3  AMP transport inout via proton symport (3AMPt6)
   3'-AMP [extracellular space] + H+ [extracellular space] ⇌ H+ [cytosol] + 3'-AMP [cytosol]

3. 3  CMP transport in via proton symport (3CMPt6)
   3'-cmp [extracellular space] + H+ [extracellular space] ⇌ H+ [cytosol] + 3'-cmp [cytosol]

4. Guanosine 3  phsophate transport inout via proton symport (3GMPt6)
   3'-GMP [extracellular space] + H+ [extracellular space] ⇌ H+ [cytosol] + 3'-GMP [cytosol]

5. 3  UMP transport in via proton symport (3UMPt6)
   3'-UMP [extracellular space] + H+ [extracellular space] ⇌ H+ [cytosol] + 3'-UMP [cytosol]

6. 5 Methylthio D ribose transport inout via proton symport (5MTRt2)
   5-Methylthio-D-ribose [extracellular space] + H+ [extracellular space] ⇌ 5-Methylthio-D-ribose [cytosol] + H+ [cytosol]

7. L arabinitol transport via passive diffusion (ABTt_1)
   L Arabinitol [extracellular space] ⇌ L Arabinitol [cytosol]

8. Agmatine/putrescine antiporter (periplasm) (AGMPTRCtpp)
   Putrescine [cytosol] + Agmatine [periplasm] ⇌ Agmatine [cytosol] + Putrescine [periplasm]
   Genes: WP_056996978.1

9. L-alanine transport via ABC system (ALAabc)
   ATP [cytosol] + H2O [cytosol] + L-Alanine [extracellular space] → ADP [cytosol] + L-Alanine [cytosol] + H+ [cytosol] + Phosphate [cytosol]
   Genes: WP_054758744.1 and WP_054758745.1 and WP_054758746.1 and WP_054758748.1 and WP_056996685.1

10. L-arabinose transport via proton symport (ARBt2r)
   L-Arabinose [extracellular space] + H+ [extracellular space] ⇌ L-Arabinose [cytosol] + H+ [cytosol]
   Genes: WP_056996206.1 or WP_056996383.1

11. Arbutin transport via PEPPyr PTS (ARBTpts)
   Phosphoenolpyruvate [cytosol] + Arbutin [extracellular space] → Arbutin 6-phosphate [cytosol] + Pyruvate [cytosol]
   Genes: WP_054761113.1 and WP_056996948.1 and WP_056997152.1

12. L aspartate reversible transport via proton symport (ASPt2r)
   L-Aspartate [extracellular space] + H+ [extracellular space] ⇌ L-Aspartate [cytosol] + H+ [cytosol]
   Genes: WP_056997086.1

13. Cadmium transport out via ABC system (CD2abc1), EC 3.6.3.46
   ATP [cytosol] + Cadmium [cytosol] + H2O [cytosol] → ADP [cytosol] + H+ [cytosol] + Phosphate [cytosol] + Cadmium [extracellular space]
   Genes: WP_054762827.1 or WP_056997226.1

14. Oligo-cellulose (6) transport via ABC system (CEL6abc)
   ATP [cytosol] + H2O [cytosol] + Cellulose (n=6 repeating units) [extracellular space] → ADP [cytosol] + H+ [cytosol] + Phosphate [cytosol] + Cellulose (n=6 repeating units) [cytosol]

15. Choline transport via ABC system (CHLabc)
   ATP [cytosol] + H2O [cytosol] + Choline [extracellular space] → ADP [cytosol] + Choline [cytosol] + H+ [cytosol] + Phosphate [cytosol]
   Genes: (WP_054760024.1 and WP_056997140.1) or (WP_054759636.1 and WP_056996511.1 and WP_056996512.1 and WP_082620238.1)

16. Choline sulfate transport in via ABC system (CHOLSabc_1)
   ATP [cytosol] + H2O [cytosol] + Choline sulfate [extracellular space] → ADP [cytosol] + H+ [cytosol] + Phosphate [cytosol] + Choline sulfate [cytosol]
   Genes: WP_054759636.1 and WP_056996511.1 and WP_056996512.1 and WP_082620238.1

17. Cobalt transport via ABC system (COabc)
   ATP [cytosol] + H2O [cytosol] + Co2+ [extracellular space] → ADP [cytosol] + Co2+ [cytosol] + H+ [cytosol] + Phosphate [cytosol]
   Genes: (WP_054759187.1 and WP_056995985.1 and WP_056995986.1) or (WP_054762836.1 and WP_054762838.1 and WP_054762851.1)

18. L-carnitine transport via ABC system (CRNabc)
   ATP [cytosol] + H2O [cytosol] + L-Carnitine [extracellular space] → ADP [cytosol] + L-Carnitine [cytosol] + H+ [cytosol] + Phosphate [cytosol]
   Genes: (WP_054760024.1 and WP_056997140.1) or (WP_054759636.1 and WP_056996511.1 and WP_056996512.1 and WP_082620238.1)

19. Cytosine transport in via proton symport (CSNt2)
   Cytosine [extracellular space] + H+ [extracellular space] → Cytosine [cytosol] + H+ [cytosol]
   Genes: WP_056995906.1

20. Copper export via ATPase (Cut1), EC 3.6.3.4
   ATP [cytosol] + Cu2+ [cytosol] + H2O [cytosol] → ADP [cytosol] + H+ [cytosol] + Phosphate [cytosol] + Cu2+ [extracellular space]
   Genes: WP_056996740.1 or WP_056997027.1

21. Diacetyl transport out via proton antiport (DACTt3)
   H+ [extracellular space] + Diacetyl [cytosol] → H+ [cytosol] + Diacetyl [extracellular space]

22. D-alanine transport via proton symport (DALAt2r)
   D-Alanine [extracellular space] + H+ [extracellular space] ⇌ D-Alanine [cytosol] + H+ [cytosol]
   Genes: WP_056996037.1 or WP_056996487.1 or WP_056997173.1

23. Dodecanoate transport via proton symport (DDCAt2pp)
   Dodecanoate (n-C12:0) [periplasm] + H+ [periplasm] → Dodecanoate (n-C12:0) [cytosol] + H+ [cytosol]

24. Dipeptide transport via ABC system  cgly (DIPEPabc15)
   ATP [cytosol] + H2O [cytosol] + Cys-Gly [extracellular space] → ADP [cytosol] + Cys-Gly [cytosol] + H+ [cytosol] + Phosphate [cytosol]
   Genes: WP_054760303.1 and WP_054760305.1 and WP_056995891.1 and WP_056996935.1

25. D-serine transport via proton symport (DSERt2)
   H+ [extracellular space] + D-Serine [extracellular space] ⇌ H+ [cytosol] + D-Serine [cytosol]
   Genes: WP_056996037.1 or WP_056996487.1 or WP_056997173.1

26. Iron (II) transport via ABC system (FE2abc)
   ATP [cytosol] + H2O [cytosol] + Fe2+ [extracellular space] → ADP [cytosol] + Fe2+ [cytosol] + H+ [cytosol] + Phosphate [cytosol]
   Genes: WP_056996022.1 or WP_056996333.1 or WP_056997437.1 or (WP_056997425.1 and WP_056997437.1)

27. Galactarate transport in via proton symport (GALCTRt2)
   H+ [extracellular space] + D Galactarate [extracellular space] → H+ [cytosol] + D Galactarate [cytosol]

28. D galactose transport in via proton symport (GALt2)
   D-Galactose [extracellular space] + H+ [extracellular space] → D-Galactose [cytosol] + H+ [cytosol]
   Genes: WP_056996206.1

29. D-galacturonate transport via proton symport, reversible (GALURt2r)
   D-Galacturonate [extracellular space] + H+ [extracellular space] ⇌ D-Galacturonate [cytosol] + H+ [cytosol]
   Genes: WP_054762902.1 or WP_056996621.1

30. Gamma butyrobetaine transport in via ABC system (GBBTNabc)
   ATP [cytosol] + H2O [cytosol] + Gamma-butyrobetaine [extracellular space] → ADP [cytosol] + Gamma-butyrobetaine [cytosol] + H+ [cytosol] + Phosphate [cytosol]
   Genes: WP_054759636.1 and WP_056996511.1 and WP_056996512.1 and WP_082620238.1

31. D gluconate transport via proton symport (GLCNt2ir)
   H+ [extracellular space] + D Gluconate [extracellular space] → H+ [cytosol] + D Gluconate [cytosol]
   Genes: WP_054760006.1

32. D-gluconate transport via proton symport, reversible (GLCNt2r)
   D-Gluconate [extracellular space] + H+ [extracellular space] ⇌ D-Gluconate [cytosol] + H+ [cytosol]
   Genes: WP_054760006.1

33. D-glucuronate transport via proton symport, reversible (GLCURt2r)
   D-Glucuronate [extracellular space] + H+ [extracellular space] ⇌ D-Glucuronate [cytosol] + H+ [cytosol]
   Genes: WP_054762902.1 or WP_056996621.1

34. L-glutamine transport via ABC system (GLNabc), EC 3.6.3.21
   ATP [cytosol] + H2O [cytosol] + L-Glutamine [extracellular space] → ADP [cytosol] + L-Glutamine [cytosol] + H+ [cytosol] + Phosphate [cytosol]
   Genes: (WP_054760983.1 and WP_054760984.1 and WP_054760986.1) or (WP_054760297.1 and WP_054760299.1 and WP_054760301.1 and WP_056995887.1)

35. L-glutamate transport via ABC system (GLUabc), EC 3.6.3.21
   ATP [cytosol] + H2O [cytosol] + L-Glutamate [extracellular space] → ADP [cytosol] + L-Glutamate [cytosol] + H+ [cytosol] + Phosphate [cytosol]
   Genes: WP_054759593.1 and WP_056997325.1

36. L glutamate transport via proton symport  reversible (GLUt2r)
   L-Glutamate [extracellular space] + H+ [extracellular space] ⇌ L-Glutamate [cytosol] + H+ [cytosol]
   Genes: WP_054759110.1 or WP_056997005.1 or WP_056997086.1

37. Glucan transport via ATP transporter (GLUCAN2abc)
   ATP [cytosol] + H2O [cytosol] + Beta-1,3/1,4-glucan (Barley, n=6, Glc beta1->3,4 Glc) [extracellular space] → ADP [cytosol] + H+ [cytosol] + Phosphate [cytosol] + Beta-1,3/1,4-glucan (Barley, n=6, Glc beta1->3,4 Glc) [cytosol]

38. Glucan transport via ATP transporter (GLUCANabc)
   ATP [cytosol] + H2O [cytosol] + Beta-1,3/1,4-glucan (Barley, n=4, Glc beta1->3,4 Glc) [extracellular space] → ADP [cytosol] + H+ [cytosol] + Phosphate [cytosol] + Beta-1,3/1,4-glucan (Barley, n=4, Glc beta1->3,4 Glc) [cytosol]

39. Na+/glutamate symport (GLUt4)
   L-Glutamate [extracellular space] + Sodium [extracellular space] → L-Glutamate [cytosol] + Sodium [cytosol]
   Genes: WP_056997005.1

40. Glycine betaine transport via ABC system (GLYBabc)
   ATP [cytosol] + H2O [cytosol] + Glycine betaine [extracellular space] → ADP [cytosol] + Glycine betaine [cytosol] + H+ [cytosol] + Phosphate [cytosol]
   Genes: (WP_054760024.1 and WP_056997140.1) or (WP_054759636.1 and WP_056996511.1 and WP_056996512.1 and WP_082620238.1)

41. Glycine betaine transport via proton symport, reversible (GLYBt2r)
   Glycine betaine [extracellular space] + H+ [extracellular space] ⇌ Glycine betaine [cytosol] + H+ [cytosol]

42. Glycerol-3-phosphate : phosphate antiporter (GLYC3Pt6)
   Phosphate [cytosol] + Glycerol 3-phosphate [extracellular space] → Glycerol 3-phosphate [cytosol] + Phosphate [extracellular space]
   Genes: WP_054759046.1

43. Glycerol transport via uniport (facilitated diffusion) (GLYCt1)
   Glycerol [extracellular space] → Glycerol [cytosol]
   Genes: WP_054759559.1

44. Hexadecanoate transport via proton symport (HDCAt2pp)
   H+ [periplasm] + Hexadecanoate (n-C16:0) [periplasm] → H+ [cytosol] + Hexadecanoate (n-C16:0) [cytosol]
   Genes: WP_056997352.1

45. L histidine reversible transport via proton symport (HISt2r)
   H+ [extracellular space] + L-Histidine [extracellular space] ⇌ H+ [cytosol] + L-Histidine [cytosol]
   Genes: WP_056996397.1

46. Hydroquinone transport inout via proton symport (HQNt6)
   H+ [extracellular space] + Hydroquinone [extracellular space] ⇌ H+ [cytosol] + Hydroquinone [cytosol]

47. L-isoleucine transport via ABC system (ILEabc)
   ATP [cytosol] + H2O [cytosol] + L-Isoleucine [extracellular space] → ADP [cytosol] + H+ [cytosol] + L-Isoleucine [cytosol] + Phosphate [cytosol]
   Genes: WP_054758744.1 and WP_054758745.1 and WP_054758746.1 and WP_054758748.1 and WP_056996685.1

48. L isoleucine reversible transport via proton symport (ILEt2r)
   H+ [extracellular space] + L-Isoleucine [extracellular space] ⇌ H+ [cytosol] + L-Isoleucine [cytosol]
   Genes: WP_056996687.1 or WP_056997039.1

49. Inositol transport in via proton symport (INSTt2)
   H+ [extracellular space] + Myo-Inositol [extracellular space] ⇌ H+ [cytosol] + Myo-Inositol [cytosol]
   Genes: WP_056996930.1

50. Potassium transport via uniport (facilitated diffusion) (Kt1)
   Potassium [extracellular space] → Potassium [cytosol]
   Genes: WP_082620234.1

51. L-leucine transport via ABC system (LEUabc)
   ATP [cytosol] + H2O [cytosol] + L-Leucine [extracellular space] → ADP [cytosol] + H+ [cytosol] + L-Leucine [cytosol] + Phosphate [cytosol]
   Genes: WP_054758744.1 and WP_054758745.1 and WP_054758746.1 and WP_054758748.1 and WP_056996685.1

52. L leucine reversible transport via proton symport (LEUt2r)
   H+ [extracellular space] + L-Leucine [extracellular space] ⇌ H+ [cytosol] + L-Leucine [cytosol]
   Genes: WP_056996687.1 or WP_056997039.1

53. Laminoribiose transport via ABC-transporter (LMN2abc)
   ATP [cytosol] + H2O [cytosol] + Laminaribiose [extracellular space] → ADP [cytosol] + H+ [cytosol] + Phosphate [cytosol] + Laminaribiose [cytosol]

54. L lysine transport out via proton antiport reversible (LYSt3r)
   L-Lysine [cytosol] + H+ [extracellular space] → H+ [cytosol] + L-Lysine [extracellular space]
   Genes: WP_056995973.1

55. Malate HNa lactate antiporter (MALt10)
   L-Lactate [cytosol] + Sodium [cytosol] + 2 H+ [extracellular space] + L-Malate [extracellular space] → 2 H+ [cytosol] + L-Malate [cytosol] + L-Lactate [extracellular space] + Sodium [extracellular space]
   Genes: WP_056997065.1

56. MALTHPabc
   ATP [cytosol] + H2O [cytosol] + Maltoheptaose [extracellular space] → ADP [cytosol] + H+ [cytosol] + Maltoheptaose [cytosol] + Phosphate [cytosol]

57. L-methionine transport via ABC system (METabc)
   ATP [cytosol] + H2O [cytosol] + L-Methionine [extracellular space] → ADP [cytosol] + H+ [cytosol] + L-Methionine [cytosol] + Phosphate [cytosol]
   Genes: WP_054760765.1 and WP_056996283.1 and WP_056996284.1

58. L methionine S oxide transport via ABC system (METSabc)
   ATP [cytosol] + H2O [cytosol] + L Methionine S oxide [extracellular space] → ADP [cytosol] + H+ [cytosol] + Phosphate [cytosol] + L Methionine S oxide [cytosol]
   Genes: WP_054760765.1 and WP_056996283.1 and WP_056996284.1

59. L methionine R oxide transport via ABC system (METSRabc)
   ATP [cytosol] + H2O [cytosol] + L methionine R oxide [extracellular space] → ADP [cytosol] + H+ [cytosol] + Phosphate [cytosol] + L methionine R oxide [cytosol]
   Genes: WP_054760765.1 and WP_056996283.1 and WP_056996284.1

60. Magnesium transport via ABC system (MG2abc), EC 3.6.3.2
   ATP [cytosol] + H2O [cytosol] + Magnesium [extracellular space] → ADP [cytosol] + H+ [cytosol] + Magnesium [cytosol] + Phosphate [cytosol]
   Genes: WP_065101465.1

61. Manganese transport via ABC system (MNabc), EC 3.6.3.35
   ATP [cytosol] + H2O [cytosol] + Mn2+ [extracellular space] → ADP [cytosol] + H+ [cytosol] + Mn2+ [cytosol] + Phosphate [cytosol]
   Genes: WP_054760692.1 and WP_056996631.1 and WP_056997360.1

62. Manganese transport in via proton symport (MNt2)
   H+ [extracellular space] + Mn2+ [extracellular space] → H+ [cytosol] + Mn2+ [cytosol]
   Genes: WP_056996927.1

63. Sodium proton antiporter (H:NA is 2) (NAt3_2)
   Sodium [cytosol] + 2 H+ [extracellular space] → 2 H+ [cytosol] + Sodium [extracellular space]
   Genes: WP_056996187.1 or (WP_056997065.1 and WP_056997367.1)

64. Nickel transport via ABC system (NIabc), EC 3.6.3.24
   ATP [cytosol] + H2O [cytosol] + Nickel [extracellular space] → ADP [cytosol] + H+ [cytosol] + Nickel [cytosol] + Phosphate [cytosol]
   Genes: WP_056997113.1 or (WP_054759380.1 and WP_054759476.1)

65. O-antigen unit (O5) translocase (OAO5t3pp)
   H+ [periplasm] + Undecaprenyl diphosphate galactose-rhamnose-mannose-abequose-acetyl [cytosol] → H+ [cytosol] + Undecaprenyl diphosphate galactose-rhamnose-mannose-abequose-acetyl [periplasm]

66. O-antigen unit (O5) translocase (OAO5t3ex)
   Undecaprenyl diphosphate galactose-rhamnose-mannose-abequose-acetyl [periplasm] → Undecaprenyl diphosphate galactose-rhamnose-mannose-abequose-acetyl [extracellular space]

67. Octadecanoate transport via proton symport (OCDCAt2pp)
   H+ [periplasm] + Octadecanoate (n-C18:0) [periplasm] → H+ [cytosol] + Octadecanoate (n-C18:0) [cytosol]

68. Phosphate transport via ABC system (PIabc), EC 3.6.3.27
   ATP [cytosol] + H2O [cytosol] + Phosphate [extracellular space] → ADP [cytosol] + H+ [cytosol] + 2 Phosphate [cytosol]
   Genes: WP_054761136.1 or (WP_054761133.1 and WP_054761136.1 and WP_056996808.1 and WP_056997011.1 and WP_082620331.1)

69. L-proline transport via ABC system (PROabc)
   ATP [cytosol] + H2O [cytosol] + L-Proline [extracellular space] → ADP [cytosol] + H+ [cytosol] + Phosphate [cytosol] + L-Proline [cytosol]
   Genes: (WP_054760024.1 and WP_056997140.1) or (WP_054759636.1 and WP_056996511.1 and WP_056996512.1 and WP_082620238.1)

70. Raffinose transport in via proton symport (RAFFINt2)
   H+ [extracellular space] + Raffinose [extracellular space] → H+ [cytosol] + Raffinose [cytosol]

71. D-ribose transport via ABC system (RIBabc), EC 3.6.3.17
   ATP [cytosol] + H2O [cytosol] + D-Ribose [extracellular space] → ADP [cytosol] + H+ [cytosol] + Phosphate [cytosol] + D-Ribose [cytosol]
   Genes: (WP_056996184.1 and WP_056996585.1) or (WP_056996895.1 and WP_056996931.1 and WP_082620295.1)

72. Riboflavin transport in via proton symport (RIBFLVt2)
   H+ [extracellular space] + Riboflavin [extracellular space] → H+ [cytosol] + Riboflavin [cytosol]
   Genes: WP_054758684.1

73. Salicin transport via PEP:Pyr PTS (SALCpts)
   Phosphoenolpyruvate [cytosol] + Salicin [extracellular space] → Pyruvate [cytosol] + Salicin 6-phosphate [cytosol]
   Genes: WP_054761113.1 and WP_056996948.1 and WP_056997152.1

74. L serine reversible transport via proton symport (SERt2r)
   H+ [extracellular space] + L-Serine [extracellular space] ⇌ H+ [cytosol] + L-Serine [cytosol]
   Genes: WP_056996487.1 or WP_056997173.1

75. SKMt2
   H+ [extracellular space] + Shikimate [extracellular space] ⇌ H+ [cytosol] + Shikimate [cytosol]
   Genes: WP_056997034.1

76. Spermidine transport via ABC system (SPMDabc), EC 3.6.3.31
   ATP [cytosol] + H2O [cytosol] + Spermidine [extracellular space] → ADP [cytosol] + H+ [cytosol] + Phosphate [cytosol] + Spermidine [cytosol]
   Genes: WP_054761250.1 and WP_054761253.1 and WP_056996985.1 and WP_056996986.1

77. Sulfur diffusion (St)
   Sulfur [extracellular space] ⇌ Sulfur [cytosol]
   Genes: none (spontaneous)

78. Sulfate transport via ABC system (SULabc), EC 3.6.3.25
   ATP [cytosol] + H2O [cytosol] + Sulfate [extracellular space] → ADP [cytosol] + H+ [cytosol] + Phosphate [cytosol] + Sulfate [cytosol]
   Genes: WP_056996042.1

79. Tartrate/succinate antiporter (TARTRt7)
   Succinate [cytosol] + L-tartrate [extracellular space] ⇌ L-tartrate [cytosol] + Succinate [extracellular space]

80. Taurine transport via ABC system (TAURabc), EC 3.6.3.36
   ATP [cytosol] + H2O [cytosol] + Taurine [extracellular space] → ADP [cytosol] + H+ [cytosol] + Phosphate [cytosol] + Taurine [cytosol]
   Genes: WP_056997229.1 and WP_056997369.1 and WP_082620324.1

81. Tetradecanoate transport via proton symport (TTDCAt2pp)
   H+ [periplasm] + Tetradecanoate (n-C14:0) [periplasm] → H+ [cytosol] + Tetradecanoate (n-C14:0) [cytosol]

82. Uracil transport in via proton symport (URAt2)
   H+ [extracellular space] + Uracil [extracellular space] → H+ [cytosol] + Uracil [cytosol]
   Genes: WP_054760347.1

83. Urate permease (URATEt_1)
   H+ [extracellular space] + Urate [extracellular space] ⇌ H+ [cytosol] + Urate [cytosol]
   Genes: WP_056995945.1 or WP_056997022.1

84. L-valine transport via ABC system (VALabc)
   ATP [cytosol] + H2O [cytosol] + L-Valine [extracellular space] → ADP [cytosol] + H+ [cytosol] + Phosphate [cytosol] + L-Valine [cytosol]
   Genes: WP_054758744.1 and WP_054758745.1 and WP_054758746.1 and WP_054758748.1 and WP_056996685.1

85. L valine reversible transport via proton symport (VALt2r)
   H+ [extracellular space] + L-Valine [extracellular space] ⇌ H+ [cytosol] + L-Valine [cytosol]
   Genes: WP_056996687.1 or WP_056997039.1

86. Xanthine transport in via proton symport (XANt2)
   H+ [extracellular space] + Xanthine [extracellular space] → H+ [cytosol] + Xanthine [cytosol]
   Genes: WP_056996112.1 or WP_056997022.1

87. Xylotriose ABC transport (XYL3abc)
   ATP [cytosol] + H2O [cytosol] + Xylotriose [extracellular space] → ADP [cytosol] + H+ [cytosol] + Phosphate [cytosol] + Xylotriose [cytosol]

88. Xylobiose ABC transport (XYLBabc)
   ATP [cytosol] + H2O [cytosol] + Xylobiose [extracellular space] → ADP [cytosol] + H+ [cytosol] + Phosphate [cytosol] + Xylobiose [cytosol]

89. D-xylose transport in via proton symport (XYLt2)
   H+ [extracellular space] + D-Xylose [extracellular space] → H+ [cytosol] + D-Xylose [cytosol]
   Genes: WP_054762861.1 or WP_056996206.1

90. Zinc transport via ABC system (ZNabc), EC 3.6.3.5
   ATP [cytosol] + H2O [cytosol] + Zinc [extracellular space] → ADP [cytosol] + H+ [cytosol] + Phosphate [cytosol] + Zinc [cytosol]
   Genes: (WP_054760692.1 and WP_056996631.1 and WP_056997360.1) or (WP_054760692.1 and WP_056997360.1 and WP_065101435.1)

91. Calcium efflux  via ABC system (CA2abc1), EC 3.6.3, 3.6.3.8
   ATP [cytosol] + Calcium [cytosol] + H2O [cytosol] → ADP [cytosol] + H+ [cytosol] + Phosphate [cytosol] + Calcium [extracellular space]
   Genes: WP_054760038.1

92. Citrate transport in via Ca complex (CITt14)
   Calcium [extracellular space] + Citrate [extracellular space] + H+ [extracellular space] → Calcium [cytosol] + Citrate [cytosol] + H+ [cytosol]
   Genes: WP_054759015.1